Organism: Solanum lycopersicum
Source: MapMan bin assignment (MapMan store resource 539)

Genes assigned to this bin (3):
- LOC101251893 (large ribosomal subunit protein eL27)
- LOC101255809 (large ribosomal subunit protein eL27x)
- Solyc04g057860

MapMan bin: Protein biosynthesis > ribosome biogenesis > large ribosomal subunit (LSU) > LSU proteome > component eL27
Identifier: 17.1.2.1.28
Parent bin: Protein biosynthesis > ribosome biogenesis > large ribosomal subunit (LSU) > LSU proteome
